Molybdopterin biosynthesis in Cystobacter ferrugineus

Class: Cofactor biosynthesis. Proteins placed by automatic annotation (unreviewed entries).

Member: molybdopterin synthase (EC 2.8.1.12). Genes: BON30_18380 (A0A1L9BB24)
  2 [molybdopterin-synthase sulfur-carrier protein]-C-terminal-Gly-aminoethanethioate + cyclic pyranopterin phosphate + H2O = molybdopterin + 2 [molybdopterin-synthase sulfur-carrier protein]-C-terminal Gly-Gly + 2 H(+) [RHEA:26333]
Member: molybdopterin molybdotransferase (EC 2.10.1.1). Genes: BON30_42950 (A0A1L9AXB5), BON30_32315 (A0A1L9B2H8)
  adenylyl-molybdopterin + molybdate = Mo-molybdopterin + AMP + H(+) [RHEA:35047]
Member: GTP 3',8-cyclase (EC 4.1.99.22). Genes: moaA (BON30_42840, A0A1L9AX06)
  GTP + AH2 + S-adenosyl-L-methionine = (8S)-3',8-cyclo-7,8-dihydroguanosine 5'-triphosphate + 5'-deoxyadenosine + L-methionine + A + H(+) [RHEA:49576]
Other members. Genes: BON30_12795 (A0A1L9BCG5), BON30_07405 (A0A1L9BET0)
